Organism: Paenibacillus oryzisoli. Proteins placed by automatic annotation (unreviewed entries).

Sub-pathway: D-ribose 5-phosphate from D-ribulose 5-phosphate (non-oxidative stage)
Step 1 of 1: ribose-5-phosphate isomerase (EC 5.3.1.6). Genes: rpiA (A8708_32220, A0A198AAR9)
  aldehydo-D-ribose 5-phosphate = D-ribulose 5-phosphate [RHEA:14657]

Sub-pathway: D-glyceraldehyde 3-phosphate and beta-D-fructose 6-phosphate from D-ribose 5-phosphate and D-xylulose 5-phosphate (non-oxidative stage)
Step 2 of 3: transaldolase (EC 2.2.1.2). Genes: tal (A8708_04800, A0A198A1C5), tal (A8708_09605, A0A198AFE1)
  D-sedoheptulose 7-phosphate + D-glyceraldehyde 3-phosphate = D-erythrose 4-phosphate + beta-D-fructose 6-phosphate [RHEA:17053]

Sub-pathway: D-ribulose 5-phosphate from D-glucose 6-phosphate (oxidative stage)
Step 1 of 3: glucose-6-phosphate dehydrogenase (NADP(+)) (EC 1.1.1.49); glucose-6-phosphate dehydrogenase [NAD(P)(+)] (EC 1.1.1.363). Genes: zwf (A8708_04810, A0A198A1D2), zwf (A8708_04585, A0A198A1T7)
  D-glucose 6-phosphate + NADP(+) = 6-phospho-D-glucono-1,5-lactone + NADPH + H(+) [RHEA:15841]
Step 3 of 3: phosphogluconate dehydrogenase (NADP(+)-dependent, decarboxylating) (EC 1.1.1.44). Genes: A8708_24180 (A0A197ZX41), A8708_04795 (A0A198A0W2)
  6-phospho-D-gluconate + NADP(+) = D-ribulose 5-phosphate + CO2 + NADPH [RHEA:10116]

Pathway: pentose phosphate pathway (carbohydrate degradation) in Paenibacillus oryzisoli.
